Methanogenesis from CO(2) in candidate division MSBL1 archaeon SCGC-AAA261G05

Class: One-carbon metabolism. Proteins placed by automatic annotation (unreviewed entries).

Sub-pathway: 5,10-methenyl-5,6,7,8-tetrahydromethanopterin from CO(2)
Step 1 of 3: formylmethanofuran dehydrogenase (EC 1.2.7.12). Genes: AKJ47_00950 (A0A133VC79)
  N-formylmethanofuran + 2 oxidized [2Fe-2S]-[ferredoxin] + H2O = methanofuran + 2 reduced [2Fe-2S]-[ferredoxin] + CO2 + H(+) [RHEA:19841]
